Beta-ketoadipate pathway in Nocardioides iriomotensis

Class: Aromatic compound metabolism. Proteins placed by automatic annotation (unreviewed entries).

Sub-pathway: 5-oxo-4,5-dihydro-2-furylacetate from catechol
Step 3 of 3: muconolactone Delta-isomerase (EC 5.3.3.4). Genes: catC (ETU37_18840, A0A4Q5IV79)
  (S)-muconolactone = (4,5-dihydro-5-oxofuran-2-yl)-acetate [RHEA:12348]
